EMBL GEMs Legionella maceachernii ATCC 35300: Glycerophospholipid metabolism
Organism: Legionella maceachernii ATCC 35300
138 reactions and 19 genes.
The model file names no subsystems; reactions are grouped by the subsystem or pathway that their identifiers have in BiGG, VMH, KEGG or MetaCyc, so a group may be only a fragment of its pathway.

1. Acyl-(acyl carrier protein):phosphate acyltransferase (C12:0)
   Dodecanoyl-ACP (n-C12:0ACP) + H+ + Phosphate -> Acyl carrier protein + Dodecanoly-phosphate (n-C12:0)  (cytosol)
   Genes: WP_058451607.1 or (WP_058451607.1 and WP_058451610.1)

2. Acyl-phosphate:glycerol-3-phosphate acyltransferase (C12:0)
   Dodecanoly-phosphate (n-C12:0) + Glycerol 3-phosphate -> 1-dodecanoyl-sn-glycerol 3-phosphate + H+ + Phosphate  (cytosol)
   Genes: WP_058453514.1

3. 1-tetradecanoyl-sn-glycerol 3-phosphate O-acyltransferase (n-C12:0), EC 2.3.1.51
   1-dodecanoyl-sn-glycerol 3-phosphate + Dodecanoyl-ACP (n-C12:0ACP) -> Acyl carrier protein + 1,2-didodecanoyl-sn-glycerol 3-phosphate  (cytosol)
   Genes: WP_058451956.1

4. CDP-diacylglycerol synthetase (n-C12:0), EC 2.7.7.41
   CTP + H+ + 1,2-didodecanoyl-sn-glycerol 3-phosphate -> CDP-1,2-didodecanoylglycerol + Diphosphate  (cytosol)
   Genes: WP_058453556.1

5. Phosphatidylglycerol synthase (n-C12:0), EC 2.7.8.5
   CDP-1,2-didodecanoylglycerol + Glycerol 3-phosphate -> CMP + H+ + Phosphatidylglycerophosphate (didodecanoyl, n-C12:0)  (cytosol)
   Genes: WP_058450967.1 or WP_058453299.1

6. Phosphatidylglycerol phosphate phosphatase (n-C14:0), EC 3.1.3.27
   H2O + Phosphatidylglycerophosphate (didodecanoyl, n-C12:0) -> Phosphatidylglycerol (didodecanoyl, n-C12:0) + Phosphate  (cytosol)
   Genes: WP_058451256.1

7. Phosphatidylserine syntase (n-C12:0), EC 2.7.8.8
   CDP-1,2-didodecanoylglycerol + L-Serine -> CMP + H+ + Phosphatidylserine (didodecanoyl, n-C12:0)  (cytosol)
   Genes: WP_058453539.1

8. Phosphatidylserine decarboxylase (n-C12:0), EC 4.1.1.65
   H+ + Phosphatidylserine (didodecanoyl, n-C12:0) -> CO2 + Phosphatidylethanolamine (didodecanoyl, n-C12:0)  (cytosol)
   Genes: WP_058453649.1

9. Acylphosphatase (C12:0)
   Dodecanoly-phosphate (n-C12:0) + H2O -> Dodecanoate (n-C12:0) + 2 H+ + Phosphate  (cytosol)
   Genes: WP_058451163.1

10. 2-acyl-glycerophospho-ethanolamine acyltransferase (n-C12:0)
   2-Acyl-sn-glycero-3-phosphoethanolamine (n-C12:0) + ATP + Dodecanoate (n-C12:0) -> AMP + Phosphatidylethanolamine (didodecanoyl, n-C12:0) + Diphosphate  (cytosol)
   Genes: WP_058450946.1 or WP_058453344.1

11. 2-acyl-glycerophospho-glycerol acyltransferase (n-C12:0)
   2-Acyl-sn-glycero-3-phosphoglycerol (n-C12:0) + ATP + Dodecanoate (n-C12:0) -> AMP + Phosphatidylglycerol (didodecanoyl, n-C12:0) + Diphosphate  (cytosol)
   Genes: WP_058450946.1 or WP_058453344.1

12. Acyl-(acyl carrier protein):phosphate acyltransferase (C14:0)
   H+ + Myristoyl-ACP (n-C14:0ACP) + Phosphate -> Acyl carrier protein + Tetradecanoyl-phosphate (n-C14:0)  (cytosol)
   Genes: WP_058451607.1 or (WP_058451607.1 and WP_058451610.1)

13. Acyl-phosphate:glycerol-3-phosphate acyltransferase (C14:0)
   Glycerol 3-phosphate + Tetradecanoyl-phosphate (n-C14:0) -> 1-tetradecanoyl-sn-glycerol 3-phosphate + H+ + Phosphate  (cytosol)
   Genes: WP_058453514.1

14. 1-tetradecanoyl-sn-glycerol 3-phosphate O-acyltransferase (n-C14:0), EC 2.3.1.51
   1-tetradecanoyl-sn-glycerol 3-phosphate + Myristoyl-ACP (n-C14:0ACP) -> Acyl carrier protein + 1,2-ditetradecanoyl-sn-glycerol 3-phosphate  (cytosol)
   Genes: WP_058451956.1

15. CDP-diacylglycerol synthetase (n-C14:0), EC 2.7.7.41
   CTP + H+ + 1,2-ditetradecanoyl-sn-glycerol 3-phosphate -> CDP-1,2-ditetradecanoylglycerol + Diphosphate  (cytosol)
   Genes: WP_058453556.1

16. Phosphatidylglycerol synthase (n-C14:0)
   CDP-1,2-ditetradecanoylglycerol + Glycerol 3-phosphate -> CMP + H+ + Phosphatidylglycerophosphate (ditetradecanoyl, n-C14:0)  (cytosol)
   Genes: WP_058450967.1

17. Acylphosphatase (C14:0)
   H2O + Tetradecanoyl-phosphate (n-C14:0) -> 2 H+ + Phosphate + Tetradecanoate (n-C14:0)  (cytosol)
   Genes: WP_058451163.1

18. 2-acyl-glycerophospho-ethanolamine acyltransferase (n-C14:0)
   2-Acyl-sn-glycero-3-phosphoethanolamine (n-C14:0) + ATP + Tetradecanoate (n-C14:0) -> AMP + Phosphatidylethanolamine (ditetradecanoyl, n-C14:0) + Diphosphate  (cytosol)
   Genes: WP_058450946.1 or WP_058453344.1

19. 2-acyl-glycerophospho-glycerol acyltransferase (n-C14:0)
   2-Acyl-sn-glycero-3-phosphoglycerol (n-C14:0) + ATP + Tetradecanoate (n-C14:0) -> AMP + Phosphatidylglycerol (ditetradecanoyl, n-C14:0) + Diphosphate  (cytosol)
   Genes: WP_058450946.1 or WP_058453344.1

20. Acyl-(acyl carrier protein):phosphate acyltransferase (C14:1)
   H+ + Phosphate + Cis-tetradec-7-enoyl-[acyl-carrier protein] (n-C14:1) -> Acyl carrier protein + Tetradecanoyl-phosphate (n-C14:1)  (cytosol)
   Genes: WP_058451607.1 or (WP_058451607.1 and WP_058451610.1)

21. Acyl-phosphate:glycerol-3-phosphate acyltransferase (C14:1)
   Glycerol 3-phosphate + Tetradecanoyl-phosphate (n-C14:1) -> 1-tetradec-7-enoyl-sn-glycerol 3-phosphate + H+ + Phosphate  (cytosol)
   Genes: WP_058453514.1

22. 1-tetradec-7-enoyl-sn-glycerol 3-phosphate O-acyltransferase (n-C14:1), EC 2.3.1.51
   1-tetradec-7-enoyl-sn-glycerol 3-phosphate + Cis-tetradec-7-enoyl-[acyl-carrier protein] (n-C14:1) -> Acyl carrier protein + 1,2-ditetradec-7-enoyl-sn-glycerol 3-phosphate  (cytosol)
   Genes: WP_058451956.1

23. CDP-diacylglycerol synthetase (n-C14:1), EC 2.7.7.41
   CTP + H+ + 1,2-ditetradec-7-enoyl-sn-glycerol 3-phosphate -> CDP-1,2-ditetradec-7-enoylglycerol + Diphosphate  (cytosol)
   Genes: WP_058453556.1

24. Phosphatidylglycerol synthase (n-C14:1)
   CDP-1,2-ditetradec-7-enoylglycerol + Glycerol 3-phosphate -> CMP + H+ + Phosphatidylglycerophosphate (ditetradec-7-enoyl, n-C14:1)  (cytosol)
   Genes: WP_058450967.1

25. Acylphosphatase (C14:1)
   H2O + Tetradecanoyl-phosphate (n-C14:1) -> 2 H+ + Phosphate + Tetradecenoate (n-C14:1)  (cytosol)
   Genes: WP_058451163.1

26. 2-acyl-glycerophospho-ethanolamine acyltransferase (n-C14:1)
   2-Acyl-sn-glycero-3-phosphoethanolamine (n-C14:1) + ATP + Tetradecenoate (n-C14:1) -> AMP + Phosphatidylethanolamine (ditetradec-7-enoyl, n-C14:1) + Diphosphate  (cytosol)
   Genes: WP_058450946.1 or WP_058453344.1

27. 2-acyl-glycerophospho-glycerol acyltransferase (n-C14:1)
   2-Acyl-sn-glycero-3-phosphoglycerol (n-C14:1) + ATP + Tetradecenoate (n-C14:1) -> AMP + Phosphatidylglycerol (ditetradec-7-enoyl, n-C14:1) + Diphosphate  (cytosol)
   Genes: WP_058450946.1 or WP_058453344.1

28. Acyl-(acyl carrier protein):phosphate acyltransferase (C16:0)
   H+ + Palmitoyl-ACP (n-C16:0ACP) + Phosphate -> Acyl carrier protein + Hexadecanoyl-phosphate (n-C16:0)  (cytosol)
   Genes: WP_058451607.1 or (WP_058451607.1 and WP_058451610.1)

29. Acyl-phosphate:glycerol-3-phosphate acyltransferase (C16:0)
   Glycerol 3-phosphate + Hexadecanoyl-phosphate (n-C16:0) -> 1-hexadecanoyl-sn-glycerol 3-phosphate + H+ + Phosphate  (cytosol)
   Genes: WP_058453514.1

30. 1-hexadecanoyl-sn-glycerol 3-phosphate O-acyltransferase (n-C16:0), EC 2.3.1.51
   1-hexadecanoyl-sn-glycerol 3-phosphate + Palmitoyl-ACP (n-C16:0ACP) -> Acyl carrier protein + 1,2-dihexadecanoyl-sn-glycerol 3-phosphate  (cytosol)
   Genes: WP_058451956.1

31. CDP-diacylglycerol synthetase (n-C16:0), EC 2.7.7.41
   CTP + H+ + 1,2-dihexadecanoyl-sn-glycerol 3-phosphate -> CDP-1,2-dihexadecanoylglycerol + Diphosphate  (cytosol)
   Genes: WP_058453556.1

32. Phosphatidylglycerol synthase (n-C16:0), EC 2.7.8.5
   CDP-1,2-dihexadecanoylglycerol + Glycerol 3-phosphate -> CMP + H+ + Phosphatidylglycerophosphate (dihexadecanoyl, n-C16:0)  (cytosol)
   Genes: WP_058450967.1 or WP_058453299.1

33. Phosphatidylglycerol phosphate phosphatase (n-C16:0), EC 3.1.3.27
   H2O + Phosphatidylglycerophosphate (dihexadecanoyl, n-C16:0) -> Phosphatidylglycerol (dihexadecanoyl, n-C16:0) + Phosphate  (cytosol)
   Genes: WP_058451256.1

34. Phosphatidylserine syntase (n-C16:0), EC 2.7.8.8
   CDP-1,2-dihexadecanoylglycerol + L-Serine -> CMP + H+ + Phosphatidylserine (dihexadecanoyl, n-C16:0)  (cytosol)
   Genes: WP_058453539.1

35. Phosphatidylserine decarboxylase (n-C16:0), EC 4.1.1.65
   H+ + Phosphatidylserine (dihexadecanoyl, n-C16:0) -> CO2 + Phosphatidylethanolamine (dihexadecanoyl, n-C16:0)  (cytosol)
   Genes: WP_058453649.1

36. Acylphosphatase (C16:0)
   H2O + Hexadecanoyl-phosphate (n-C16:0) -> 2 H+ + Hexadecanoate (n-C16:0) + Phosphate  (cytosol)
   Genes: WP_058451163.1

37. 2-acyl-glycerophospho-ethanolamine acyltransferase (n-C16:0), EC 2.3.1.40
   2-Acyl-sn-glycero-3-phosphoethanolamine (n-C16:0) + ATP + Hexadecanoate (n-C16:0) -> AMP + Phosphatidylethanolamine (dihexadecanoyl, n-C16:0) + Diphosphate  (cytosol)
   Genes: WP_058450946.1 or WP_058453344.1

38. 2-acyl-glycerophospho-glycerol acyltransferase (n-C16:0)
   2-Acyl-sn-glycero-3-phosphoglycerol (n-C16:0) + ATP + Hexadecanoate (n-C16:0) -> AMP + Phosphatidylglycerol (dihexadecanoyl, n-C16:0) + Diphosphate  (cytosol)
   Genes: WP_058450946.1 or WP_058453344.1

39. Acyl-(acyl carrier protein):phosphate acyltransferase (C16:1)
   H+ + Cis-hexadec-9-enoyl-[acyl-carrier protein] (n-C16:1) + Phosphate -> Acyl carrier protein + Hexadecanoyl-phosphate (n-C16:1)  (cytosol)
   Genes: WP_058451607.1 or (WP_058451607.1 and WP_058451610.1)

40. Acyl-phosphate:glycerol-3-phosphate acyltransferase (C16:1)
   Glycerol 3-phosphate + Hexadecanoyl-phosphate (n-C16:1) -> 1-hexadec-9-enoyl-sn-glycerol 3-phosphate + H+ + Phosphate  (cytosol)
   Genes: WP_058453514.1

41. 1-hexadec-7-enoyl-sn-glycerol 3-phosphate O-acyltransferase (n-C16:1), EC 2.3.1.51
   1-hexadec-9-enoyl-sn-glycerol 3-phosphate + Cis-hexadec-9-enoyl-[acyl-carrier protein] (n-C16:1) -> Acyl carrier protein + 1,2-dihexadec-9-enoyl-sn-glycerol 3-phosphate  (cytosol)
   Genes: WP_058451956.1

42. CDP-diacylglycerol synthetase (n-C16:1), EC 2.7.7.41
   CTP + H+ + 1,2-dihexadec-9-enoyl-sn-glycerol 3-phosphate -> CDP-1,2-dihexadec-9-enoylglycerol + Diphosphate  (cytosol)
   Genes: WP_058453556.1

43. Phosphatidylglycerol synthase (n-C16:1), EC 2.7.8.5
   CDP-1,2-dihexadec-9-enoylglycerol + Glycerol 3-phosphate -> CMP + H+ + Phosphatidylglycerophosphate (dihexadec-9-enoyl, n-C16:1)  (cytosol)
   Genes: WP_058450967.1 or WP_058453299.1

44. Phosphatidylglycerol phosphate phosphatase (n-C16:1), EC 3.1.3.27
   H2O + Phosphatidylglycerophosphate (dihexadec-9-enoyl, n-C16:1) -> Phosphatidylglycerol (dihexadec-9-enoyl, n-C16:1) + Phosphate  (cytosol)
   Genes: WP_058451256.1

45. Phosphatidylserine syntase (n-C16:1), EC 2.7.8.8
   CDP-1,2-dihexadec-9-enoylglycerol + L-Serine -> CMP + H+ + Phosphatidylserine (dihexadec-9-enoyl, n-C16:1)  (cytosol)
   Genes: WP_058453539.1

46. Phosphatidylserine decarboxylase (n-C16:1), EC 4.1.1.65
   H+ + Phosphatidylserine (dihexadec-9-enoyl, n-C16:1) -> CO2 + Phosphatidylethanolamine (dihexadec-9enoyl, n-C16:1)  (cytosol)
   Genes: WP_058453649.1

47. Acylphosphatase (C16:1)
   H2O + Hexadecanoyl-phosphate (n-C16:1) -> 2 H+ + Hexadecenoate (n-C16:1) + Phosphate  (cytosol)
   Genes: WP_058451163.1

48. 2-acyl-glycerophospho-ethanolamine acyltransferase (n-C16:1)
   2-Acyl-sn-glycero-3-phosphoethanolamine (n-C16:1) + ATP + Hexadecenoate (n-C16:1) -> AMP + Phosphatidylethanolamine (dihexadec-9enoyl, n-C16:1) + Diphosphate  (cytosol)
   Genes: WP_058450946.1 or WP_058453344.1

49. 2-acyl-glycerophospho-glycerol acyltransferase (n-C16:1)
   2-Acyl-sn-glycero-3-phosphoglycerol (n-C16:1) + ATP + Hexadecenoate (n-C16:1) -> AMP + Phosphatidylglycerol (dihexadec-9-enoyl, n-C16:1) + Diphosphate  (cytosol)
   Genes: WP_058450946.1 or WP_058453344.1

50. Acyl-(acyl carrier protein):phosphate acyltransferase (C18:0)
   H+ + Octadecanoyl-ACP (n-C18:0ACP) + Phosphate -> Acyl carrier protein + Octadecanoyl-phosphate (n-C18:0)  (cytosol)
   Genes: WP_058451607.1 or (WP_058451607.1 and WP_058451610.1)

51. Acyl-phosphate:glycerol-3-phosphate acyltransferase (C18:0)
   Glycerol 3-phosphate + Octadecanoyl-phosphate (n-C18:0) -> 1-octadecanoyl-sn-glycerol 3-phosphate + H+ + Phosphate  (cytosol)
   Genes: WP_058453514.1

52. 1-octadecanoyl-sn-glycerol 3-phosphate O-acyltransferase (n-C18:0), EC 2.3.1.51
   1-octadecanoyl-sn-glycerol 3-phosphate + Octadecanoyl-ACP (n-C18:0ACP) -> Acyl carrier protein + 1,2-dioctadecanoyl-sn-glycerol 3-phosphate  (cytosol)
   Genes: WP_058451956.1

53. CDP-diacylglycerol synthetase (n-C18:0), EC 2.7.7.41
   CTP + H+ + 1,2-dioctadecanoyl-sn-glycerol 3-phosphate -> CDP-1,2-dioctadecanoylglycerol + Diphosphate  (cytosol)
   Genes: WP_058453556.1

54. Phosphatidylglycerol synthase (n-C18:0), EC 2.7.8.5
   CDP-1,2-dioctadecanoylglycerol + Glycerol 3-phosphate -> CMP + H+ + Phosphatidylglycerophosphate (dioctadecanoyl, n-C18:0)  (cytosol)
   Genes: WP_058450967.1 or WP_058453299.1

55. Phosphatidylglycerol phosphate phosphatase (n-C18:0), EC 3.1.3.27
   H2O + Phosphatidylglycerophosphate (dioctadecanoyl, n-C18:0) -> Phosphatidylglycerol (dioctadecanoyl, n-C18:0) + Phosphate  (cytosol)
   Genes: WP_058451256.1

56. Phosphatidylserine syntase (n-C18:0), EC 2.7.8.8
   CDP-1,2-dioctadecanoylglycerol + L-Serine -> CMP + H+ + Phosphatidylserine (dioctadecanoyl, n-C18:0)  (cytosol)
   Genes: WP_058453539.1

57. Phosphatidylserine decarboxylase (n-C18:0), EC 4.1.1.65
   H+ + Phosphatidylserine (dioctadecanoyl, n-C18:0) -> CO2 + Phosphatidylethanolamine (dioctadecanoyl, n-C18:0)  (cytosol)
   Genes: WP_058453649.1

58. Acylphosphatase (C18:0)
   H2O + Octadecanoyl-phosphate (n-C18:0) -> 2 H+ + Octadecanoate (n-C18:0) + Phosphate  (cytosol)
   Genes: WP_058451163.1

59. 2-acyl-glycerophospho-ethanolamine acyltransferase (n-C18:0), EC 2.3.1.40
   2-Acyl-sn-glycero-3-phosphoethanolamine (n-C18:0) + ATP + Octadecanoate (n-C18:0) -> AMP + Phosphatidylethanolamine (dioctadecanoyl, n-C18:0) + Diphosphate  (cytosol)
   Genes: WP_058450946.1 or WP_058453344.1

60. 2-acyl-glycerophospho-glycerol acyltransferase (n-C18:0)
   2-Acyl-sn-glycero-3-phosphoglycerol (n-C18:0) + ATP + Octadecanoate (n-C18:0) -> AMP + Phosphatidylglycerol (dioctadecanoyl, n-C18:0) + Diphosphate  (cytosol)
   Genes: WP_058450946.1 or WP_058453344.1

61. Acyl-(acyl carrier protein):phosphate acyltransferase (C18:1)
   H+ + Cis-octadec-11-enoyl-[acyl-carrier protein] (n-C18:1) + Phosphate -> Acyl carrier protein + Octadecanoyl-phosphate (n-C18:1)  (cytosol)
   Genes: WP_058451607.1 or (WP_058451607.1 and WP_058451610.1)

62. Acyl-phosphate:glycerol-3-phosphate acyltransferase (C18:1)
   Glycerol 3-phosphate + Octadecanoyl-phosphate (n-C18:1) -> 1-octadec-11-enoyl-sn-glycerol 3-phosphate + H+ + Phosphate  (cytosol)
   Genes: WP_058453514.1

63. 1-octadec-7-enoyl-sn-glycerol 3-phosphate O-acyltransferase (n-C18:1), EC 2.3.1.51
   1-octadec-11-enoyl-sn-glycerol 3-phosphate + Cis-octadec-11-enoyl-[acyl-carrier protein] (n-C18:1) -> Acyl carrier protein + 1,2-dioctadec-11-enoyl-sn-glycerol 3-phosphate  (cytosol)
   Genes: WP_058451956.1

64. CDP-diacylglycerol synthetase (n-C18:1), EC 2.7.7.41
   CTP + H+ + 1,2-dioctadec-11-enoyl-sn-glycerol 3-phosphate -> CDP-1,2-dioctadec-11-enoylglycerol + Diphosphate  (cytosol)
   Genes: WP_058453556.1

65. Phosphatidylglycerol synthase (n-C18:1), EC 2.7.8.5
   CDP-1,2-dioctadec-11-enoylglycerol + Glycerol 3-phosphate -> CMP + H+ + Phosphatidylglycerophosphate (dioctadec-11-enoyl, n-C18:1)  (cytosol)
   Genes: WP_058450967.1 or WP_058453299.1

66. Phosphatidylglycerol phosphate phosphatase (n-C18:1), EC 3.1.3.27
   H2O + Phosphatidylglycerophosphate (dioctadec-11-enoyl, n-C18:1) -> Phosphatidylglycerol (dioctadec-11-enoyl, n-C18:1) + Phosphate  (cytosol)
   Genes: WP_058451256.1

67. Phosphatidylserine syntase (n-C18:1), EC 2.7.8.8
   CDP-1,2-dioctadec-11-enoylglycerol + L-Serine -> CMP + H+ + Phosphatidylserine (dioctadec-11-enoyl, n-C18:1)  (cytosol)
   Genes: WP_058453539.1

68. Phosphatidylserine decarboxylase (n-C18:1), EC 4.1.1.65
   H+ + Phosphatidylserine (dioctadec-11-enoyl, n-C18:1) -> CO2 + Phosphatidylethanolamine (dioctadec-11-enoyl, n-C18:1)  (cytosol)
   Genes: WP_058453649.1

69. Acylphosphatase (C18:1)
   H2O + Octadecanoyl-phosphate (n-C18:1) -> 2 H+ + Octadecenoate (n-C18:1) + Phosphate  (cytosol)
   Genes: WP_058451163.1

70. 2-acyl-glycerophospho-ethanolamine acyltransferase (n-C18:1)
   2-Acyl-sn-glycero-3-phosphoethanolamine (n-C18:1) + ATP + Octadecenoate (n-C18:1) -> AMP + Phosphatidylethanolamine (dioctadec-11-enoyl, n-C18:1) + Diphosphate  (cytosol)
   Genes: WP_058450946.1 or WP_058453344.1

71. 2-acyl-glycerophospho-glycerol acyltransferase (n-C18:1)
   2-Acyl-sn-glycero-3-phosphoglycerol (n-C18:1) + ATP + Octadecenoate (n-C18:1) -> AMP + Phosphatidylglycerol (dioctadec-11-enoyl, n-C18:1) + Diphosphate  (cytosol)
   Genes: WP_058450946.1 or WP_058453344.1

72. Aldose reductase (acetol)
   Acetol + H+ + NADH -> (R)-Propane-1,2-diol + NAD+  (cytosol)

73. Glycerophosphodiester phosphodiesterase (Glycerophosphocholine), EC 3.1.4.46
   Sn-Glycero-3-phosphocholine + H2O -> Choline + Glycerol 3-phosphate + H+  (cytosol)
   Genes: WP_058453663.1 or WP_078767382.1

74. Glycerol-3-phosphate dehydrogenase (NAD), EC 1.1.1.94
   Glycerol 3-phosphate + NAD+ <-> Dihydroxyacetone phosphate + H+ + NADH  (cytosol)
   Genes: WP_058453685.1

75. Glycerol-3-phosphate dehydrogenase (NADP), EC 1.1.1.94
   Dihydroxyacetone phosphate + H+ + NADPH -> Glycerol 3-phosphate + NADP+  (cytosol)
   Genes: WP_058453302.1

76. Glycerophosphodiester phosphodiesterase (Glycerophosphoethanolamine), EC 3.1.4.46
   Sn-Glycero-3-phosphoethanolamine + H2O -> Ethanolamine + Glycerol 3-phosphate + H+  (cytosol)
   Genes: WP_058453663.1 or WP_078767382.1

77. Glycerophosphodiester phosphodiesterase (Glycerophosphoserine), EC 3.1.4.46
   Glycerophosphoserine + H2O -> Glycerol 3-phosphate + H+ + L-Serine  (cytosol)
   Genes: WP_078767382.1

78. Glycerophosphodiester phosphodiesterase (Glycerophosphoglycerol), EC 3.1.4.46
   Glycerophosphoglycerol + H2O -> Glycerol + Glycerol 3-phosphate + H+  (cytosol)
   Genes: WP_078767382.1

79. Glycerophosphodiester phosphodiesterase (Glycerophosphoinositol), EC 3.1.4.44
   Sn-Glycero-3-phospho-1-inositol + H2O -> Glycerol 3-phosphate + H+ + Myo-Inositol  (cytosol)
   Genes: WP_078767382.1

80. Phosphatidylglycerol phosphate phosphatase (periplasm, n-C14:0), EC 3.1.3.27
   H2O + Phosphatidylglycerophosphate (didodecanoyl, n-C12:0) -> Phosphatidylglycerol (didodecanoyl, n-C12:0) + Phosphate  (periplasm)
   Genes: WP_058451256.1

81. Phospholipase A1 (phosphatidylglycerol, n-C12:0) (periplasm)
   H2O + Phosphatidylglycerol (didodecanoyl, n-C12:0) -> 2-Acyl-sn-glycero-3-phosphoglycerol (n-C12:0) + Dodecanoate (n-C12:0) + H+  (periplasm)

82. Phospholipase A2 (phosphatidylglycerol, n-C12:0) (periplasm)
   H2O + Phosphatidylglycerol (didodecanoyl, n-C12:0) -> 1-Acyl-sn-glycero-3-phosphoglycerol (n-C12:0) + Dodecanoate (n-C12:0) + H+  (periplasm)

83. Lysophospholipase L1 (2-acylglycerophosphoglycerol, n-C12:0) (periplasm)
   1-Acyl-sn-glycero-3-phosphoglycerol (n-C12:0) + H2O -> Dodecanoate (n-C12:0) + Glycerophosphoglycerol + H+  (periplasm)
   Genes: WP_058451285.1

84. Phosphatidylglycerol phosphate phosphatase (periplasm, n-C14:0)
   H2O + Phosphatidylglycerophosphate (ditetradecanoyl, n-C14:0) -> Phosphatidylglycerol (ditetradecanoyl, n-C14:0) + Phosphate  (periplasm)

85. Phospholipase A1 (phosphatidylglycerol, n-C14:0) (periplasm)
   H2O + Phosphatidylglycerol (ditetradecanoyl, n-C14:0) -> 2-Acyl-sn-glycero-3-phosphoglycerol (n-C14:0) + H+ + Tetradecanoate (n-C14:0)  (periplasm)

86. Phospholipase A2 (phosphatidylglycerol, n-C14:0) (periplasm)
   H2O + Phosphatidylglycerol (ditetradecanoyl, n-C14:0) -> 1-Acyl-sn-glycero-3-phosphoglycerol (n-C14:0) + H+ + Tetradecanoate (n-C14:0)  (periplasm)

87. Lysophospholipase L1 (2-acylglycerophosphoglycerol, n-C14:0) (periplasm)
   1-Acyl-sn-glycero-3-phosphoglycerol (n-C14:0) + H2O -> Glycerophosphoglycerol + H+ + Tetradecanoate (n-C14:0)  (periplasm)
   Genes: WP_058451285.1

88. Phosphatidylglycerol phosphate phosphatase (periplasm, n-C14:1)
   H2O + Phosphatidylglycerophosphate (ditetradec-7-enoyl, n-C14:1) -> Phosphatidylglycerol (ditetradec-7-enoyl, n-C14:1) + Phosphate  (periplasm)

89. Cardiolipin synthase (periplasmic, n-C14:1)
   2 Phosphatidylglycerol (ditetradec-7-enoyl, n-C14:1) <-> Cardiolipin (tetratetradec-7-enoyl, n-C14:1) + Glycerol  (periplasm)
   Genes: WP_058452196.1

90. Cardiolipin hydrolase (periplasm, n-C14:1)
   Cardiolipin (tetratetradec-7-enoyl, n-C14:1) + H2O -> H+ + 1,2-ditetradec-7-enoyl-sn-glycerol 3-phosphate + Phosphatidylglycerol (ditetradec-7-enoyl, n-C14:1)  (periplasm)

91. Phospholipase A2 (phosphatidate, n-C14:1) (periplasm), EC 3.1.1.4
   H2O + 1,2-ditetradec-7-enoyl-sn-glycerol 3-phosphate -> 1-tetradec-7-enoyl-sn-glycerol 3-phosphate + H+ + Tetradecenoate (n-C14:1)  (periplasm)

92. Lysophospholipase L1 (2-acylglycerophosphotidate, n-C14:1) (periplasm), EC 3.1.1.5
   1-tetradec-7-enoyl-sn-glycerol 3-phosphate + H2O -> Glycerol 3-phosphate + H+ + Tetradecenoate (n-C14:1)  (periplasm)
   Genes: WP_058451285.1

93. Phospholipase A1 (phosphatidylglycerol, n-C14:1) (periplasm)
   H2O + Phosphatidylglycerol (ditetradec-7-enoyl, n-C14:1) -> 2-Acyl-sn-glycero-3-phosphoglycerol (n-C14:1) + H+ + Tetradecenoate (n-C14:1)  (periplasm)

94. Cardiolipin synthase (periplasmic, n-C16:1)
   2 Phosphatidylglycerol (dihexadec-9-enoyl, n-C16:1) <-> Cardiolipin (tetrahexadec-9-enoyl, n-C16:1) + Glycerol  (periplasm)
   Genes: WP_058452196.1

95. Cardiolipin hydrolase (periplasm, n-C16:1)
   Cardiolipin (tetrahexadec-9-enoyl, n-C16:1) + H2O -> H+ + 1,2-dihexadec-9-enoyl-sn-glycerol 3-phosphate + Phosphatidylglycerol (dihexadec-9-enoyl, n-C16:1)  (periplasm)

96. Phospholipase A2 (phosphatidate, n-C16:1) (periplasm)
   H2O + 1,2-dihexadec-9-enoyl-sn-glycerol 3-phosphate -> 1-hexadec-9-enoyl-sn-glycerol 3-phosphate + H+ + Hexadecenoate (n-C16:1)  (periplasm)

97. Lysophospholipase L1 (2-acylglycerophosphotidate, n-C16:1) (periplasm)
   1-hexadec-9-enoyl-sn-glycerol 3-phosphate + H2O -> Glycerol 3-phosphate + H+ + Hexadecenoate (n-C16:1)  (periplasm)
   Genes: WP_058451285.1

98. Phospholipase A1 (phosphatidylglycerol, n-C16:1) (periplasm)
   H2O + Phosphatidylglycerol (dihexadec-9-enoyl, n-C16:1) -> 2-Acyl-sn-glycero-3-phosphoglycerol (n-C16:1) + H+ + Hexadecenoate (n-C16:1)  (periplasm)

99. Phosphatidylglycerol phosphate phosphatase (periplasm, n-C16:0), EC 3.1.3.27
   H2O + Phosphatidylglycerophosphate (dihexadecanoyl, n-C16:0) -> Phosphatidylglycerol (dihexadecanoyl, n-C16:0) + Phosphate  (periplasm)
   Genes: WP_058451256.1

100. Phospholipase A1 (phosphatidylglycerol, n-C16:0) (periplasm)
   H2O + Phosphatidylglycerol (dihexadecanoyl, n-C16:0) -> 2-Acyl-sn-glycero-3-phosphoglycerol (n-C16:0) + H+ + Hexadecanoate (n-C16:0)  (periplasm)

101. Phospholipase A2 (phosphatidylglycerol, n-C16:0) (periplasm)
   H2O + Phosphatidylglycerol (dihexadecanoyl, n-C16:0) -> 1-Acyl-sn-glycero-3-phosphoglycerol (n-C16:0) + H+ + Hexadecanoate (n-C16:0)  (periplasm)

102. Lysophospholipase L1 (2-acylglycerophosphoglycerol, n-C16:0) (periplasm)
   1-Acyl-sn-glycero-3-phosphoglycerol (n-C16:0) + H2O -> Glycerophosphoglycerol + H+ + Hexadecanoate (n-C16:0)  (periplasm)
   Genes: WP_058451285.1

103. Phosphatidylglycerol phosphate phosphatase (periplasm, n-C16:1), EC 3.1.3.27
   H2O + Phosphatidylglycerophosphate (dihexadec-9-enoyl, n-C16:1) -> Phosphatidylglycerol (dihexadec-9-enoyl, n-C16:1) + Phosphate  (periplasm)
   Genes: WP_058451256.1

104. Phosphatidylglycerol phosphate phosphatase (periplasm, n-C18:0), EC 3.1.3.27
   H2O + Phosphatidylglycerophosphate (dioctadecanoyl, n-C18:0) -> Phosphatidylglycerol (dioctadecanoyl, n-C18:0) + Phosphate  (periplasm)
   Genes: WP_058451256.1

105. Phospholipase A1 (phosphatidylglycerol, n-C18:0) (periplasm)
   H2O + Phosphatidylglycerol (dioctadecanoyl, n-C18:0) -> 2-Acyl-sn-glycero-3-phosphoglycerol (n-C18:0) + H+ + Octadecanoate (n-C18:0)  (periplasm)

106. Phospholipase A2 (phosphatidylglycerol, n-C18:0) (periplasm)
   H2O + Phosphatidylglycerol (dioctadecanoyl, n-C18:0) -> 1-Acyl-sn-glycero-3-phosphoglycerol (n-C18:0) + H+ + Octadecanoate (n-C18:0)  (periplasm)

107. Lysophospholipase L1 (2-acylglycerophosphoglycerol, n-C18:0) (periplasm)
   1-Acyl-sn-glycero-3-phosphoglycerol (n-C18:0) + H2O -> Glycerophosphoglycerol + H+ + Octadecanoate (n-C18:0)  (periplasm)
   Genes: WP_058451285.1

108. Phosphatidylglycerol phosphate phosphatase (periplasm, n-C18:1), EC 3.1.3.27
   H2O + Phosphatidylglycerophosphate (dioctadec-11-enoyl, n-C18:1) -> Phosphatidylglycerol (dioctadec-11-enoyl, n-C18:1) + Phosphate  (periplasm)
   Genes: WP_058451256.1

109. Phospholipase A1 (phosphatidylglycerol, n-C18:1) (periplasm)
   H2O + Phosphatidylglycerol (dioctadec-11-enoyl, n-C18:1) -> 2-Acyl-sn-glycero-3-phosphoglycerol (n-C18:1) + H+ + Octadecenoate (n-C18:1)  (periplasm)

110. Phospholipase A2 (phosphatidylglycerol, n-C18:1) (periplasm)
   H2O + Phosphatidylglycerol (dioctadec-11-enoyl, n-C18:1) -> 1-Acyl-sn-glycero-3-phosphoglycerol (n-C18:1) + H+ + Octadecenoate (n-C18:1)  (periplasm)

111. Lysophospholipase L1 (2-acylglycerophosphoglycerol, n-C18:1) (periplasm)
   1-Acyl-sn-glycero-3-phosphoglycerol (n-C18:1) + H2O -> Glycerophosphoglycerol + H+ + Octadecenoate (n-C18:1)  (periplasm)
   Genes: WP_058451285.1

112. Phospholipase A1 (phosphatidylethanolamine, n-C12:0) (periplasm)
   H2O + Phosphatidylethanolamine (didodecanoyl, n-C12:0) -> 2-Acyl-sn-glycero-3-phosphoethanolamine (n-C12:0) + Dodecanoate (n-C12:0) + H+  (periplasm)

113. Phospholipase A1 (phosphatidylethanolamine, n-C14:0) (periplasm)
   H2O + Phosphatidylethanolamine (ditetradecanoyl, n-C14:0) -> 2-Acyl-sn-glycero-3-phosphoethanolamine (n-C14:0) + H+ + Tetradecanoate (n-C14:0)  (periplasm)

114. Phospholipase A1 (phosphatidylethanolamine, n-C14:1) (periplasm)
   H2O + Phosphatidylethanolamine (ditetradec-7-enoyl, n-C14:1) -> 2-Acyl-sn-glycero-3-phosphoethanolamine (n-C14:1) + H+ + Tetradecenoate (n-C14:1)  (periplasm)

115. Phospholipase A1 (phosphatidylethanolamine, n-C16:0) (periplasm), EC 3.1.1.32
   H2O + Phosphatidylethanolamine (dihexadecanoyl, n-C16:0) -> 2-Acyl-sn-glycero-3-phosphoethanolamine (n-C16:0) + H+ + Hexadecanoate (n-C16:0)  (periplasm)

116. Phospholipase A1 (phosphatidylethanolamine, n-C16:1) (periplasm)
   H2O + Phosphatidylethanolamine (dihexadec-9enoyl, n-C16:1) -> 2-Acyl-sn-glycero-3-phosphoethanolamine (n-C16:1) + H+ + Hexadecenoate (n-C16:1)  (periplasm)

117. Phospholipase A1 (phosphatidylethanolamine, n-C18:0) (periplasm), EC 3.1.1.32
   H2O + Phosphatidylethanolamine (dioctadecanoyl, n-C18:0) -> 2-Acyl-sn-glycero-3-phosphoethanolamine (n-C18:0) + H+ + Octadecanoate (n-C18:0)  (periplasm)

118. Phospholipase A1 (phosphatidylethanolamine, n-C18:1) (periplasm)
   H2O + Phosphatidylethanolamine (dioctadec-11-enoyl, n-C18:1) -> 2-Acyl-sn-glycero-3-phosphoethanolamine (n-C18:1) + H+ + Octadecenoate (n-C18:1)  (periplasm)

119. Phospholipase A2 (phosphatidate, n-C12:0) (periplasm), EC 3.1.1.4
   H2O + 1,2-didodecanoyl-sn-glycerol 3-phosphate -> 1-dodecanoyl-sn-glycerol 3-phosphate + Dodecanoate (n-C12:0) + H+  (periplasm)

120. Lysophospholipase L1 (2-acylglycerophosphotidate, n-C12:0) (periplasm), EC 3.1.1.5
   1-dodecanoyl-sn-glycerol 3-phosphate + H2O -> Dodecanoate (n-C12:0) + Glycerol 3-phosphate + H+  (periplasm)
   Genes: WP_058451285.1

121. Phospholipase A2 (phosphatidate, n-C14:0) (periplasm), EC 3.1.1.4
   H2O + 1,2-ditetradecanoyl-sn-glycerol 3-phosphate -> 1-tetradecanoyl-sn-glycerol 3-phosphate + H+ + Tetradecanoate (n-C14:0)  (periplasm)

122. Lysophospholipase L1 (2-acylglycerophosphotidate, n-C14:0) (periplasm), EC 3.1.1.5
   1-tetradecanoyl-sn-glycerol 3-phosphate + H2O -> Glycerol 3-phosphate + H+ + Tetradecanoate (n-C14:0)  (periplasm)
   Genes: WP_058451285.1

123. Phospholipase A2 (phosphatidate, n-C16:0) (periplasm), EC 3.1.1.4
   H2O + 1,2-dihexadecanoyl-sn-glycerol 3-phosphate -> 1-hexadecanoyl-sn-glycerol 3-phosphate + H+ + Hexadecanoate (n-C16:0)  (periplasm)

124. Lysophospholipase L1 (2-acylglycerophosphotidate, n-C16:0) (periplasm), EC 3.1.1.5
   1-hexadecanoyl-sn-glycerol 3-phosphate + H2O -> Glycerol 3-phosphate + H+ + Hexadecanoate (n-C16:0)  (periplasm)
   Genes: WP_058451285.1

125. Phospholipase A2 (phosphatidate, n-C18:0) (periplasm), EC 3.1.1.4
   H2O + 1,2-dioctadecanoyl-sn-glycerol 3-phosphate -> 1-octadecanoyl-sn-glycerol 3-phosphate + H+ + Octadecanoate (n-C18:0)  (periplasm)

126. Lysophospholipase L1 (2-acylglycerophosphotidate, n-C18:0) (periplasm), EC 3.1.1.5
   1-octadecanoyl-sn-glycerol 3-phosphate + H2O -> Glycerol 3-phosphate + H+ + Octadecanoate (n-C18:0)  (periplasm)
   Genes: WP_058451285.1

127. Phospholipase A2 (phosphatidate, n-C18:1) (periplasm)
   H2O + 1,2-dioctadec-11-enoyl-sn-glycerol 3-phosphate -> 1-octadec-11-enoyl-sn-glycerol 3-phosphate + H+ + Octadecenoate (n-C18:1)  (periplasm)

128. Lysophospholipase L1 (2-acylglycerophosphotidate, n-C18:1) (periplasm)
   1-octadec-11-enoyl-sn-glycerol 3-phosphate + H2O -> Glycerol 3-phosphate + H+ + Octadecenoate (n-C18:1)  (periplasm)
   Genes: WP_058451285.1

129. Phospholipase A2 (phosphatidylethanolamine, n-C12:0) (periplasm)
   H2O + Phosphatidylethanolamine (didodecanoyl, n-C12:0) -> 1-Acyl-sn-glycero-3-phosphoethanolamine (n-C12:0) + Dodecanoate (n-C12:0) + H+  (periplasm)

130. Lysophospholipase L1 (2-acylglycerophosphoethanolamine, n-C12:0) (periplasm)
   1-Acyl-sn-glycero-3-phosphoethanolamine (n-C12:0) + H2O -> Dodecanoate (n-C12:0) + Sn-Glycero-3-phosphoethanolamine + H+  (periplasm)
   Genes: WP_058451285.1

131. Phospholipase A2 (phosphatidylethanolamine, n-C16:0) (periplasm)
   H2O + Phosphatidylethanolamine (dihexadecanoyl, n-C16:0) -> 1-Acyl-sn-glycero-3-phosphoethanolamine (n-C16:0) + H+ + Hexadecanoate (n-C16:0)  (periplasm)

132. Lysophospholipase L1 (2-acylglycerophosphoethanolamine, n-C16:0) (periplasm)
   1-Acyl-sn-glycero-3-phosphoethanolamine (n-C16:0) + H2O -> Sn-Glycero-3-phosphoethanolamine + H+ + Hexadecanoate (n-C16:0)  (periplasm)
   Genes: WP_058451285.1

133. Phospholipase A2 (phosphatidylethanolamine, n-C16:1) (periplasm)
   H2O + Phosphatidylethanolamine (dihexadec-9enoyl, n-C16:1) -> 1-Acyl-sn-glycero-3-phosphoethanolamine (n-C16:1) + H+ + Hexadecenoate (n-C16:1)  (periplasm)

134. Lysophospholipase L1 (2-acylglycerophosphoethanolamine, n-C16:1) (periplasm)
   1-Acyl-sn-glycero-3-phosphoethanolamine (n-C16:1) + H2O -> Sn-Glycero-3-phosphoethanolamine + H+ + Hexadecenoate (n-C16:1)  (periplasm)
   Genes: WP_058451285.1

135. Phospholipase A2 (phosphatidylethanolamine, n-C18:0) (periplasm)
   H2O + Phosphatidylethanolamine (dioctadecanoyl, n-C18:0) -> 1-Acyl-sn-glycero-3-phosphoethanolamine (n-C18:0) + H+ + Octadecanoate (n-C18:0)  (periplasm)

136. Lysophospholipase L1 (2-acylglycerophosphoethanolamine, n-C18:0) (periplasm)
   1-Acyl-sn-glycero-3-phosphoethanolamine (n-C18:0) + H2O -> Sn-Glycero-3-phosphoethanolamine + H+ + Octadecanoate (n-C18:0)  (periplasm)
   Genes: WP_058451285.1

137. Phospholipase A2 (phosphatidylethanolamine, n-C18:1) (periplasm)
   H2O + Phosphatidylethanolamine (dioctadec-11-enoyl, n-C18:1) -> 1-Acyl-sn-glycero-3-phosphoethanolamine (n-C18:1) + H+ + Octadecenoate (n-C18:1)  (periplasm)

138. Lysophospholipase L1 (2-acylglycerophosphoethanolamine, n-C18:1) (periplasm)
   1-Acyl-sn-glycero-3-phosphoethanolamine (n-C18:1) + H2O -> Sn-Glycero-3-phosphoethanolamine + H+ + Octadecenoate (n-C18:1)  (periplasm)
   Genes: WP_058451285.1

Genes: WP_058450946.1, WP_058453344.1, WP_058451607.1, WP_058451610.1, WP_058451956.1, WP_058453514.1, WP_058451163.1, WP_058452196.1, WP_058453556.1, WP_058453685.1, WP_058453302.1, WP_058453663.1, WP_078767382.1, WP_058451285.1, WP_058451256.1, WP_058450967.1, WP_058453299.1, WP_058453649.1, WP_058453539.1